Organism: Barnesiella viscericola DSM 18177 C46, genome GCF_000512915.1 (Bacteroidota); 6 of 11 orthologous groups of one pathway present.

- Cdd, Cytidine deaminase (COG0295; EC 3.5.4.5): BARVI_RS05800 (WP_025278335.1, 160 aa)
- Upp, Uracil phosphoribosyltransferase (COG0035; EC 2.4.2.9): BARVI_RS07610 (WP_025278661.1, 216 aa)
- Udk, Uridine kinase (COG0572; EC 2.7.1.48): BARVI_RS07090 (WP_025278562.1, 557 aa), BARVI_RS10475 (WP_025279203.1, 203 aa)
- NrdA, Ribonucleotide reductase alpha subunit (COG0209; EC 1.17.4.1): BARVI_RS00020 (WP_025277238.1, 843 aa)
- Tdk, Thymidine kinase (COG1435; EC 2.7.1.21): BARVI_RS09810 (WP_025279078.1, 200 aa)
- Udp, Uridine phosphorylase (COG2820; EC 2.4.2.3): BARVI_RS05265 (WP_025278231.1, 289 aa)
Not found in this genome: SsnA (COG0402), PyrR (COG2065), DeoA (COG0213), NrdB (COG0208), URH1 (COG1957)

Pathway or system: Pyrimidine salvage.
